Solute transport > carrier-mediated transport > MFS superfamily > solute transporter (UNE2)
Capsicum annuum, MapMan bin assignment (PLAZA 5.0)

Identifier: 24.2.2.17
Parent bin: Solute transport > carrier-mediated transport > MFS superfamily

Genes assigned to this bin (9):
- CAN.G871.1
- CAN.G1836.7
- CAN.G151.37
- CAN.G358.130
- CAN.G269.6
- CAN.G871.3
- CAN.G269.5
- CAN.G151.34
- CAN.G89.25
